TRAF6 mediated IRF7 activation

Organism: Xenopus tropicalis
Source: Reactome R-XTR-933541

Inferred computationally, by protein orthology, from the curated human pathway; names of forms and residue numbers follow that pathway's proteins.

References, PMID: 19479062

Part of: DDX58/IFIH1-mediated induction of interferon-alpha/beta

Steps in order:

Step 1: Dimerization of p-IRF7
2 phospho-irf7 => p-2S-IRF7:p-2S-IRF7
Location: cytosol
Where:
  phospho-irf7: with O-phospho-L-serine at 477, O-phospho-L-serine at 479
  p-2S-IRF7:p-2S-IRF7 = complex of 2 phospho-irf7
References, PMID: 11073981, 20043992
Followed by: step 2
Leads on, in another pathway, to: p-IRF7:p-IRF7 translocates to the nucleus (in DEx/H-box helicases activate type I IFN and inflammatory cytokines production)

Step 2: Translocation of p-IRF7:p-IRF7 to nucleus
p-2S-IRF7:p-2S-IRF7 [cytosol] => 2xp-S477,S479-IRF7 [nucleoplasm]
Where:
  2xp-S477,S479-IRF7 = complex of 2 phospho-irf7
References, PMID: 11073981, 20043992
Followed by: step 3

Step 3: p-IRF7 dimer interacts with coactivator CBP/p300
2xp-S477,S479-IRF7 + EP300 => CBP/p300:pIRF7:pIRF7
Location: nucleoplasm
Where:
  CBP/p300:pIRF7:pIRF7 = complex of 2xp-S477,S479-IRF7, EP300
References, PMID: 12604599

Participating genes (2): ep300, irf7